Organism: Homo sapiens
Evidence: text mining, prediction, high-throughput screens or automatic expansion of pathway diagrams; not curated as such by hand

Text-mined or predicted regulation:
1. EGF (Pro-epidermal growth factor) acts on [this gene product] [BEL-Large-Corpus; PMID 17081983]
2. RARA (Retinoic acid receptor alpha) induces transcription of [this gene product] [GEREDB; PMID 20456496]
3. STAT3 (Signal transducer and activator of transcription 3) induces transcription of [this gene product] [ENCODE-distal, GEREDB; PMID 12865943]
4. Transcription factors without a cited paper, each regulates transcription of [this gene product]: BATF, BCL11A, BCL3, BRCA1, CHD2, EBF1, EP300, HNF4A, IRF4, MEF2A, MEF2C, NFKB1, PAX5, PBX3, POU2F2, RAD21, RXRA, SIX5, SMC3, SP1, SRF, TBP, TCF12, USF1, USF2, WRNIP1, YY1, ZEB1 [ENCODE-distal]; CTCF, E2F1, ETS1, FOS, TFAP2C [PAZAR, DoRothEA confidence D]; EGR1 [ENCODE-distal, PAZAR, DoRothEA confidence D]; FOXA1 [HOCOMOCO, PAZAR, DoRothEA confidence C]; SPI1 [ENCODE-distal, ENCODE-proximal]
5. Phosphorylation at Ser425 by EGF [BEL-Large-Corpus; PMID 17081983]
6. Phosphorylation at Ser427 by EGF [BEL-Large-Corpus; PMID 17081983]

Target: KRT13
Identifier: P13646
Protein name: Keratin, type I cytoskeletal 13